# Protein biosynthesis > organelle machinery > mitochondrial ribosome > small ribosomal subunit proteome > component mtRPS2

Organism: Hordeum vulgare
Source: MapMan bin assignment (PLAZA 5.0)

Genes assigned to this bin (1):
- Horvu_MOREX_4H01G405000

Identifier: 17.7.1.2.1
Parent bin: Protein biosynthesis > organelle machinery > mitochondrial ribosome > small ribosomal subunit proteome
